# Streptomycin biosynthesis - Methanosarcina acetivorans
KEGG pathway mac00521
Organism: Methanosarcina acetivorans (Prokaryotes > Archaea > Methanobacteriota > Methanosarcina)
Derived from the reference map by orthology, which does not show that the pathway is active here.
Class: Metabolism > Biosynthesis of other secondary metabolites

Streptomycin is an aminocyclitol-aminoglycoside antibiotic produced by Streptomyces griseus. Streptomycin consists of aminocyclitol (streptidine), 6-deoxyhexose (streptose), and N-methyl-L-glucosamine moieties, which are formed by independent biosynthetic pathways. All of the moieties are derived from D-glucose. The streptidine moiety is synthesized via myo-inositol, which is then oxidized at C-1 and transaminated to give scyllo-inosamine. After phosphorylation, the compound is transamidinated by arginine. The same procedure is repeated at the C-3 position. The streptose moiety is made from D-glucose via a dTDP-glucose pathway. The exact biosynthetic route for the N-methyl-L-glucosamine moiety is unknown, though the biosynthetic gene cluster have been proposed.

dTDP-L-Rha biosynthesis, Glc-1P => dTDP-L-Rha (module M00793, complete in this genome)
(1) D-Glucose 1-phosphate => dTDP-glucose. dTTP + D-Glucose 1-phosphate <=> Diphosphate + dTDP-glucose (R02328, EC 2.7.7.24). Catalysed by glucose-1-phosphate thymidylyltransferase: rbfA (MA_2183), rfbA (MA_3022), rfbA (MA_3777); UDP-N-acetylglucosamine diphosphorylase / glucose-1-phosphate thymidylyltransferase / UDP-N-acetylgalactosamine diphosphorylase / glucosamine-1-phosphate N-acetyltransferase / galactosamine-1-phosphate N-acetyltransferase: rfbA (MA_3025).
(2) dTDP-glucose => dTDP-4-oxo-6-deoxy-D-glucose. dTDP-glucose <=> dTDP-4-oxo-6-deoxy-D-glucose + H2O (R06513, EC 4.2.1.46). Catalysed by dTDP-glucose 4,6-dehydratase: MA_2186, rfbB (MA_3779).
(3) dTDP-4-oxo-6-deoxy-D-glucose <=> dTDP-4-dehydro-beta-L-rhamnose (R06514, EC 5.1.3.13). Catalysed by dTDP-4-dehydrorhamnose 3,5-epimerase: MA_1909, rfbC (MA_3780).
(4) dTDP-4-dehydro-beta-L-rhamnose => dTDP-L-rhamnose. dTDP-L-rhamnose + NADP+ <=> dTDP-4-dehydro-beta-L-rhamnose + NADPH + H+ (R02777, EC 1.1.1.133). Catalysed by dTDP-4-dehydrorhamnose reductase: rfbD (MA_3778).

Further reactions
- D-Glucose 1-phosphate <=> D-Glucose 6-phosphate (R08639, EC 5.4.2.2). Catalysed by phosphomannomutase / phosphoglucomutase: MA_0241, pmm (MA_2665).
- D-Glucose 6-phosphate <=> 1D-myo-Inositol 3-phosphate (R07324, EC 5.5.1.4). Catalysed by myo-inositol-1-phosphate synthase: MA_0075, MA_2253.
- 1D-myo-Inositol 3-phosphate => myo-Inositol. 1D-myo-Inositol 3-phosphate + H2O <=> myo-Inositol + Orthophosphate (R01187, EC 3.1.3.25). Catalysed by myo-inositol-1(or 4)-monophosphatase: MA_3344.

Compounds on the reference map, across all species
D-Glucose; D-Glucose 6-phosphate; D-Glucose 1-phosphate; myo-Inositol; Streptomycin; dTDP-4-dehydro-beta-L-rhamnose; 2,4,6/3,5-Pentahydroxycyclohexanone; dTDP-glucose; Streptidine 6-phosphate; Streptomycin 6-phosphate; 1-Amino-1-deoxy-scyllo-inositol; Dihydrostreptomycin 6-phosphate; 1-Amino-1-deoxy-scyllo-inositol 4-phosphate; 1-Guanidino-1-deoxy-scyllo-inositol 4-phosphate; 1D-1-Guanidino-3-amino-1,3-dideoxy-scyllo-inositol; dTDP-L-rhamnose; dTDP-L-dihydrostreptose; 1D-myo-Inositol 3-phosphate; 1-Guanidino-1-deoxy-scyllo-inositol; 1D-1-Guanidino-1-deoxy-3-dehydro-scyllo-inositol; O-(1->4)-alpha-L-Dihydrostreptosyl-streptidine 6-phosphate; NDP-N-methyl-L-glucosamine; N1-Amidinostreptamine 6-phosphate; dTDP-4-oxo-6-deoxy-D-glucose

Modules complete in this genome
- dTDP-L-Rha biosynthesis, Glc-1P => dTDP-L-Rha (M00793)

Related pathways
- Polyketide sugar unit biosynthesis
